Murein Biosynthesis in Methylomicrobium buryatense 5G
Subsystem of EMBL GEMs Methylomicrobium buryatense 5G, a genome-scale metabolic model of Methylomicrobium buryatense 5G. It holds 12 reactions and 7 genes.
The model file names no subsystems; reactions are grouped by the subsystem or pathway that their identifiers have in BiGG, VMH, KEGG or MetaCyc, so a group may be only a fragment of its pathway.

1. Murein D,D-carboxypeptidase (murein5p3p) (periplasm) (MDDCP5pp), EC 3.4.16.4
   H2O + Two linked disacharide pentapeptide and tripeptide murein units (uncrosslinked, middle of chain) -> D-Alanine + Two linked disacharide tetrapeptide and tripeptide murein units (uncrosslinked, middle of chain)  (periplasm)
   Genes: WP_017839090.1 or WP_017840791.1

2. Murein L,D-carboxypeptidase (murein4p3p) (periplasm) (MLDCP2Bpp), EC 3.4.17.13
   H2O + Two linked disacharide tetrapeptide and tripeptide murein units (uncrosslinked, middle of chain) -> D-Alanine + Two linked disacharide tripeptide murein units (uncrosslinked, middle of chain)  (periplasm)

3. Murein polymerizing transglycosylase (MPTG)
   2 Undecaprenyl-diphospho-N-acetylmuramoyl-(N-acetylglucosamine)-L-ala-D-glu-meso-2,6-diaminopimeloyl-D-ala-D-ala [cytosol] -> 2 H+ [cytosol] + 2 Undecaprenyl diphosphate [cytosol] + Two linked disacharide pentapeptide murein units (uncrosslinked, middle of chain) [periplasm]
   Genes: WP_017840320.1 or WP_017840651.1

4. Murein crosslinking transpeptidase 1A:(A2pm->D-ala) (periplasm) (MCTP1App)
   Two linked disacharide pentapeptide murein units (uncrosslinked, middle of chain) -> D-Alanine + Two disacharide linked murein units, pentapeptide crosslinked tetrapeptide (A2pm->D-ala) (middle of chain)  (periplasm)
   Genes: WP_017840320.1 or WP_017840651.1 or WP_017840788.1 or WP_017841909.1

5. Murein D,D-carboxypeptidase (murein5px4p) (periplasm) (MDDCP1pp), EC 3.4.16.4
   H2O + Two disacharide linked murein units, pentapeptide crosslinked tetrapeptide (A2pm->D-ala) (middle of chain) -> D-Alanine + Two disacharide linked murein units, tetrapeptide corsslinked tetrapeptide (A2pm->D-ala) (middle of chain)  (periplasm)
   Genes: WP_017839090.1 or WP_017840791.1

6. Murein crosslinking transpeptidase 1B:(A2pm->A2pm) (periplasm) (MCTP1Bpp)
   Two linked disacharide pentapeptide murein units (uncrosslinked, middle of chain) -> D-Alanyl-D-alanine + Two disacharide linked murein units, pentapeptide corsslinked tripeptide (A2pm->A2pm) (middle of chain)  (periplasm)
   Genes: WP_017840320.1 or WP_017840651.1

7. Murein D,D-carboxypeptidase (murein5p5p) (periplasm) (MDDCP3pp), EC 3.4.16.4
   H2O + Two linked disacharide pentapeptide murein units (uncrosslinked, middle of chain) -> D-Alanine + Two linked disacharide pentapeptide and tetrapeptide murein units (uncrosslinked, middle of chain)  (periplasm)
   Genes: WP_017839090.1 or WP_017840791.1

8. Murein D,D-carboxypeptidase (murein5p4p) (periplasm) (MDDCP4pp), EC 3.4.16.4
   H2O + Two linked disacharide pentapeptide and tetrapeptide murein units (uncrosslinked, middle of chain) -> D-Alanine + Two linked disacharide tetrapeptide murein units (uncrosslinked, middle of chain)  (periplasm)
   Genes: WP_017839090.1 or WP_017840791.1

9. Murein L,D-carboxypeptidase (murein4p4p) (periplasm) (MLDCP1Bpp), EC 3.4.17.13
   H2O + Two linked disacharide tetrapeptide murein units (uncrosslinked, middle of chain) -> D-Alanine + Two linked disacharide tetrapeptide and tripeptide murein units (uncrosslinked, middle of chain)  (periplasm)

10. Murein polymerizing transglycosylase 2 (three linked units) (MPTG2)
   Undecaprenyl-diphospho-N-acetylmuramoyl-(N-acetylglucosamine)-L-ala-D-glu-meso-2,6-diaminopimeloyl-D-ala-D-ala [cytosol] + Two linked disacharide pentapeptide murein units (uncrosslinked, middle of chain) [periplasm] -> H+ [cytosol] + Undecaprenyl diphosphate [cytosol] + Three linked disacharide pentapeptide murein units (uncrosslinked, middle of chain) [periplasm]
   Genes: WP_017839085.1 or WP_017840320.1 or WP_017840651.1

11. Murein crosslinking transpeptidase 1A:(A2pm->D-ala) (periplasm) (MCTP2App)
   Three linked disacharide pentapeptide murein units (uncrosslinked, middle of chain) -> 2 D-Alanine + Three disacharide linked murein units (pentapeptide crosslinked tetrapeptide (A2pm->D-ala) tetrapeptide corsslinked tetrapeptide (A2pm->D-ala)) (middle of chain)  (periplasm)
   Genes: WP_017840320.1 or WP_017840651.1 or WP_017840788.1 or WP_017841909.1

12. Murein D,D-carboxypeptidase (murein5px4px4p) (periplasm) (MDDCP2pp), EC 3.4.16.4
   H2O + Three disacharide linked murein units (pentapeptide crosslinked tetrapeptide (A2pm->D-ala) tetrapeptide corsslinked tetrapeptide (A2pm->D-ala)) (middle of chain) -> D-Alanine + Three disacharide linked murein units (tetrapeptide crosslinked tetrapeptide (A2pm->D-ala) & tetrapeptide corsslinked tetrapeptide (A2pm->D-ala)) (middle of chain)  (periplasm)
   Genes: WP_017839090.1 or WP_017840791.1